A KEGG organism pathway
Organism: Cebus imitator (Panamanian white-faced capuchin) (Eukaryotes > Animals > Mammals > Primates)
Derived from the reference map by orthology, which does not show that the pathway is active here.

## Interactions and regulation (reference wiring, genes placed by orthology)
* Key: -> activation, -| inhibition, => induced expression, =| repressed expression, --- binding, -+- dissociation, ..> indirect effect, -/- lost interaction, ... state change.
* IL2 group (IL2, IL4, IL7, IL9, IL15, IL21, TSLP) -> the complex of IL2RA group (IL2RA, IL2RB, IL2RG, IL4R, IL7R, IL9R, IL15RA, IL21R, CRLF2, 108316293 [IL21R]) + JAK1/JAK3
* the complex of IL2RA group + JAK1/JAK3 -> STAT1 group (STAT1, STAT3, STAT5A, STAT6, 108289827 [STAT5B]) (phosphorylation)
* STAT1 group ... STAT1 group
* STAT1 group => CISH; SOCS1 group (SOCS1, SOCS2, SOCS3, SOCS4, SOCS5, SOCS7, SOCS6); BCL2; BCL2L1; MCL1; PIM1; MYC; CCND1/CCND2/CCND3; CDKN1A; 108315708 [AOX]/108315709 [AOX]/108315736 [AOX]; GFAP
* CISH -| STAT1 group; STAT5A/108289827 [STAT5B]; STAT1/STAT3/STAT6; STAT3; STAT3/STAT4; STAT3/STAT5A/108289827 [STAT5B]; STAT1/STAT2; STAT1/STAT3
* STAT3 ... STAT3
* STAT3 => CISH; SOCS1 group; BCL2; BCL2L1; MCL1; PIM1; MYC; CCND1/CCND2/CCND3; CDKN1A; 108315708 [AOX]/108315709 [AOX]/108315736 [AOX]; GFAP
* SOCS1 group -| JAK1/JAK3; JAK2; the complex of JAK1/JAK2 + TYK2; the complex of JAK1/JAK3 + TYK2; the complex of JAK2 + TYK2; the complex of JAK1 + TYK2; JAK1/JAK2
* JAK1/JAK3 -> PTPN11; PIK3CA group (PIK3CA, PIK3CB, PIK3CD, PIK3R3, PIK3R2, PIK3R1) (phosphorylation)
* PIK3CA group -> AKT2/AKT3/AKT1 (indirect effect)
* AKT2/AKT3/AKT1 -> MTOR (indirect effect)
* the complex of JAK1/JAK3 + TYK2 -> PTPN11; PIK3CA group (phosphorylation)
* the complex of JAK1/JAK2 + TYK2 -> PTPN11; PIK3CA group (phosphorylation)
* JAK2 -> PTPN11; PIK3CA group (phosphorylation)
* the complex of JAK1 + TYK2 -> PTPN11; PIK3CA group (phosphorylation)
* the complex of JAK2 + TYK2 -> PTPN11; PIK3CA group (phosphorylation)
* JAK1/JAK2 -> PTPN11; PIK3CA group (phosphorylation)
* STAT1/STAT3/STAT6 ... STAT1/STAT3/STAT6
* STAT1/STAT3/STAT6 => CISH; SOCS1 group; BCL2; BCL2L1; MCL1; PIM1; MYC; CCND1/CCND2/CCND3; CDKN1A; 108315708 [AOX]/108315709 [AOX]/108315736 [AOX]; GFAP
* STAT5A/108289827 [STAT5B] ... STAT5A/108289827 [STAT5B]
* STAT5A/108289827 [STAT5B] => CISH; SOCS1 group; BCL2; BCL2L1; MCL1; PIM1; MYC; CCND1/CCND2/CCND3; CDKN1A; 108315708 [AOX]/108315709 [AOX]/108315736 [AOX]; GFAP
* STAT1/STAT2 ... STAT1/STAT2
* STAT1/STAT2 => CISH; SOCS1 group; BCL2; BCL2L1; MCL1; PIM1; MYC; CCND1/CCND2/CCND3; CDKN1A; 108315708 [AOX]/108315709 [AOX]/108315736 [AOX]; GFAP
* STAT3/STAT5A/108289827 [STAT5B] ... STAT3/STAT5A/108289827 [STAT5B]
* STAT3/STAT5A/108289827 [STAT5B] => CISH; SOCS1 group; BCL2; BCL2L1; MCL1; PIM1; MYC; CCND1/CCND2/CCND3; CDKN1A; 108315708 [AOX]/108315709 [AOX]/108315736 [AOX]; GFAP
* STAT3/STAT4 ... STAT3/STAT4
* STAT3/STAT4 => CISH; SOCS1 group; BCL2; BCL2L1; MCL1; PIM1; MYC; CCND1/CCND2/CCND3; CDKN1A; 108315708 [AOX]/108315709 [AOX]/108315736 [AOX]; GFAP
* STAT1/STAT3 ... STAT1/STAT3
* STAT1/STAT3 => CISH; SOCS1 group; BCL2; BCL2L1; MCL1; PIM1; MYC; CCND1/CCND2/CCND3; CDKN1A; 108315708 [AOX]/108315709 [AOX]/108315736 [AOX]; GFAP
* STAT1/STAT3 ... STAT1/STAT3
* STAT1/STAT3 => CISH; SOCS1 group; BCL2; BCL2L1; MCL1; PIM1; MYC; CCND1/CCND2/CCND3; CDKN1A; 108315708 [AOX]/108315709 [AOX]/108315736 [AOX]; GFAP
* PTPN2 -| JAK1/JAK3; JAK2; the complex of JAK1/JAK2 + TYK2; the complex of JAK1/JAK3 + TYK2; the complex of JAK2 + TYK2; the complex of JAK1 + TYK2; JAK1/JAK2 (dephosphorylation)
* PTPN6 -| JAK1/JAK3; JAK2; the complex of JAK1/JAK2 + TYK2; the complex of JAK1/JAK3 + TYK2; the complex of JAK2 + TYK2; the complex of JAK1 + TYK2; JAK1/JAK2 (dephosphorylation)
* STAM2/STAM -> JAK1/JAK3; JAK2; the complex of JAK1/JAK2 + TYK2; the complex of JAK1/JAK3 + TYK2; the complex of JAK2 + TYK2; the complex of JAK1 + TYK2; JAK1/JAK2
* IL3/IL5/CSF2 -> the complex of JAK2 + IL3RA group (IL3RA, IL5RA, CSF2RA, CSF2RB)
* the complex of JAK2 + IL3RA group -> STAT5A/108289827 [STAT5B] (phosphorylation)
* IL6 group (IL6, IL11, IL13, IL27, IL31, OSM, LIF, CNTF, CLCF1, 108293909 [CTF1], 108293862 [CTF2]) -> the complex of JAK1/JAK2 + IL4R group (IL4R, IL6R, IL6ST, IL11RA, IL13RA1, IL13RA2, IL27RA, IL31RA, OSMR, LIFR, CNTFR) + TYK2
* the complex of JAK1/JAK2 + IL4R group + TYK2 -> STAT1/STAT3/STAT6 (phosphorylation)
* IL10 group (IL10, IL19, IL22, IL20, IL24, IL26) -> the complex of IL10RA group (IL10RA, IL20RA, IL20RB, IL22RA1, IL22RA2) + JAK1/JAK3 + TYK2
* the complex of IL10RA group + JAK1/JAK3 + TYK2 -> STAT3 (phosphorylation)
* PTPN2 -| STAT1 group; STAT5A/108289827 [STAT5B]; STAT1/STAT3/STAT6; STAT3; STAT3/STAT4; STAT3/STAT5A/108289827 [STAT5B]; STAT1/STAT2; STAT1/STAT3 (dephosphorylation)
* PIAS1 group (PIAS1, PIAS2, PIAS3, PIAS4) -| STAT1 group; STAT5A/108289827 [STAT5B]; STAT1/STAT3/STAT6; STAT3; STAT3/STAT4; STAT3/STAT5A/108289827 [STAT5B]; STAT1/STAT2; STAT1/STAT3
* IL12A/IL12B/IL23A -> the complex of JAK2 + IL12RB1/IL12RB2/IL23R + TYK2
* the complex of JAK2 + IL12RB1/IL12RB2/IL23R + TYK2 -> STAT3/STAT4 (phosphorylation)
* EPO group (EPO, GH1, PRL, THPO, CSF3, LEP, 108318254 [GH], 108298937 [GH], 108298936 [GH], 108318314 [GH], 119474203 [GH], 108318256 [GH]) -> the complex of JAK2 + EPOR group (EPOR, GHR, PRLR, MPL, CSF3R, LEPR)
* the complex of JAK2 + EPOR group -> STAT3/STAT5A/108289827 [STAT5B] (phosphorylation)
* IFNA21 group (IFNA21, IFNB1, IFNE, IFNK, IFNL1, 108296181 [IFNA], 108296168 [IFNA], 108296167 [IFNA], 108296180 [IFNA], 108296183 [IFNA], 108296184 [IFNA], 108285721 [IFNL2_3], 108296164 [IFNW], 108296170 [IFNW]) -> the complex of JAK1 + IFNAR1/IFNLR1/108302508 [IFNAR2] + TYK2
* the complex of JAK1 + IFNAR1/IFNLR1/108302508 [IFNAR2] + TYK2 -> STAT1/STAT2 (phosphorylation)
* EP300/CREBBP -> STAT1 group; STAT5A/108289827 [STAT5B]; STAT1/STAT3/STAT6; STAT3; STAT3/STAT4; STAT3/STAT5A/108289827 [STAT5B]; STAT1/STAT2; STAT1/STAT3
* FHL1 ubiquitinates STAT1 group, STAT5A/108289827 [STAT5B], STAT1/STAT3/STAT6, STAT3, STAT3/STAT4, STAT3/STAT5A/108289827 [STAT5B], STAT1/STAT2 and STAT1/STAT3
* IFNG -> the complex of JAK1/JAK2 + IFNGR1/IFNGR2
* the complex of JAK1/JAK2 + IFNGR1/IFNGR2 -> STAT1/STAT3 (phosphorylation)
* EGF/PDGFA/PDGFB -> the complex of JAK1/JAK2 + EGFR/PDGFRA/PDGFRB
* the complex of JAK1/JAK2 + EGFR/PDGFRA/PDGFRB -> STAT1/STAT3 (phosphorylation)
* IRF9 --- STAT1/STAT2
* the complex of GRB2 + PTPN11 -> SOS2/SOS1
* SOS2/SOS1 -> HRAS
* HRAS -> RAF1

## Genes
* IL2 (108297648): interleukin-2 [K05429]
* IL4 (108307166): interleukin-4 isoform X1 [K05430]
* IL7 (108299533): interleukin-7 [K05431]
* IL9 (108307015): interleukin-9 [K05432]
* IL15 (108308514): interleukin-15 isoform X1 [K05433]
* IL21 (108304183): interleukin-21 [K05434]
* TSLP (108303365): thymic stromal lymphopoietin [K05436]
* IL2RA (108292344): interleukin-2 receptor subunit alpha [K05068]
* IL2RB (108289466): interleukin-2 receptor subunit beta isoform X2 [K05069]
* IL2RG (108294787): cytokine receptor common subunit gamma isoform X2 [K05070]
* IL4R (108308561): interleukin-4 receptor subunit alpha isoform X2 [K05071]
* IL7R (108317638): interleukin-7 receptor subunit alpha [K05072]
* IL9R (108294359): LOW QUALITY PROTEIN: interleukin-9 receptor [K05073]
* IL15RA (108292343): interleukin-15 receptor subunit alpha isoform X1 [K05074]
* IL21R (108308565): LOW QUALITY PROTEIN: interleukin-21 receptor [K05075]
* 108316293: LOW QUALITY PROTEIN: interleukin-21 receptor-like [K05075]
* CRLF2 (108296373): cytokine receptor-like factor 2 [K05078]
* IL3 (108307022): interleukin-3 [K04736]
* IL5 (108307172): interleukin-5 isoform X2 [K05428]
* CSF2 (108307021): granulocyte-macrophage colony-stimulating factor [K05427]
* IL3RA (108296372): interleukin-3 receptor subunit alpha [K04737]
* IL5RA (108288383): interleukin-5 receptor subunit alpha isoform X1 [K05067]
* CSF2RA (108296380): granulocyte-macrophage colony-stimulating factor receptor subunit alpha [K05066]
* CSF2RB (108289459): cytokine receptor common subunit beta isoform X3 [K04738]
* IL6 (108303199): interleukin-6 isoform X1 [K05405]
* IL11 (108316631): interleukin-11 [K05417]
* IL13 (108307167): interleukin-13 isoform X1 [K05435]
* IL27 (108296634): interleukin-27 subunit alpha [K22629]
* IL31 (108315152): interleukin-31 [K22631]
* OSM (108283330): oncostatin-M isoform X1 [K05418]
* LIF (108283332): leukemia inhibitory factor [K05419]
* CNTF (108282883): ciliary neurotrophic factor [K05420]
* 108293909: cardiotrophin-1 isoform X1 [K05422]
* 108293862: cardiotrophin-2 [K24382]
* CLCF1 (108310363): cardiotrophin-like cytokine factor 1 isoform X1 [K05421]
* IL6R (108292449): interleukin-6 receptor subunit alpha isoform X1 [K05055]
* IL6ST (108317975): interleukin-6 receptor subunit beta isoform X1 [K05060]
* IL11RA (108314211): interleukin-11 receptor subunit alpha isoform X1 [K05056]
* IL13RA1 (108291072): interleukin-13 receptor subunit alpha-1 [K05076]
* IL13RA2 (108293378): interleukin-13 receptor subunit alpha-2 isoform X1 [K05077]
* IL27RA (108281940): interleukin-27 receptor subunit alpha isoform X1 [K19598]
* IL31RA (108317995): interleukin-31 receptor subunit alpha isoform X1 [K22630]
* OSMR (108287469): oncostatin-M-specific receptor subunit beta isoform X1 [K05057]
* LIFR (108287464): leukemia inhibitory factor receptor [K05058]
* CNTFR (108314202): ciliary neurotrophic factor receptor subunit alpha [K05059]
* IL10 (108302085): interleukin-10 [K05443]
* IL19 (108301977): interleukin-19 [K05444]
* IL22 (108291784): interleukin-22 [K05445]
* IL20 (108301978): interleukin-20 [K22667]
* IL24 (108302090): interleukin-24 [K22668]
* IL26 (108291790): interleukin-26 [K05446]
* IL10RA (108300584): interleukin-10 receptor subunit alpha [K05134]
* IL20RA (108305707): interleukin-20 receptor subunit alpha isoform X1 [K05136]
* IL20RB (108304201): interleukin-20 receptor subunit beta isoform X1 [K05137]
* IL22RA1 (108308661): interleukin-22 receptor subunit alpha-1 isoform X1 [K05138]
* IL22RA2 (108305658): interleukin-22 receptor subunit alpha-2 [K05139]
* IL12A (108284144): interleukin-12 subunit alpha [K05406]
* IL12B (108285116): interleukin-12 subunit beta [K05425]
* IL23A (108309777): interleukin-23 subunit alpha [K05426]
* IL12RB1 (108284619): interleukin-12 receptor subunit beta-1 [K05063]
* IL12RB2 (108307107): interleukin-12 receptor subunit beta-2 isoform X1 [K05064]
* IL23R (108307131): interleukin-23 receptor [K05065]
* EPO (119472011): erythropoietin isoform X1 [K05437]
* 108318254: somatotropin-like isoform X1 [K05438]
* 108298937: somatotropin-like [K05438]
* GH1 (108295581): somatotropin isoform X1 [K05438]
* 108298936: LOW QUALITY PROTEIN: somatotropin-like [K05438]
* 108318314: somatotropin-like [K05438]
* 119474203: somatotropin-like [K05438]
* 108318256: somatotropin-like [K05438]
* PRL (108314939): prolactin [K05439]
* THPO (108311082): LOW QUALITY PROTEIN: thrombopoietin [K06854]
* CSF3 (108281508): granulocyte colony-stimulating factor isoform X1 [K05423]
* LEP (108318455): leptin isoform X1 [K05424]
* EPOR (108281988): erythropoietin receptor isoform X1 [K05079]
* GHR (108307700): growth hormone receptor isoform X1 [K05080]
* PRLR (108317640): prolactin receptor [K05081]
* MPL (108313359): thrombopoietin receptor [K05082]
* CSF3R (108290072): granulocyte colony-stimulating factor receptor isoform X1 [K05061]
* LEPR (108294051): leptin receptor isoform X1 [K05062]
* 108296181: interferon alpha-8-like [K05414]
* 108296168: interferon alpha-8-like [K05414]
* IFNA21 (108296165): interferon alpha-21 [K05414]
* 108296167: interferon alpha-2-like [K05414]
* 108296180: interferon alpha-5-like [K05414]
* 108296183: interferon alpha-1/13 [K05414]
* 108296184: interferon alpha-8-like [K05414]
* IFNB1 (108296169): interferon beta [K05415]
* IFNE (108316270): LOW QUALITY PROTEIN: interferon epsilon [K05442]
* IFNK (108289449): interferon kappa [K05441]
* IFNL1 (108285720): interferon lambda-1 [K05447]
* 108285721: interferon lambda-3 [K22669]
* 108296164: interferon omega-1-like [K05440]
* 108296170: interferon omega-1-like [K05440]
* IFNAR1 (108302441): interferon alpha/beta receptor 1 [K05130]
* 108302508: interferon receptor 2 [K05131]
* IFNLR1 (108308662): interferon lambda receptor 1 [K05140]
* IFNG (108291791): interferon gamma [K04687]
* IFNGR1 (108305706): interferon gamma receptor 1 isoform X1 [K05132]
* IFNGR2 (108302512): interferon gamma receptor 2 isoform X1 [K05133]
* EGF (108290027): pro-epidermal growth factor isoform X1 [K04357]
* PDGFA (108289011): platelet-derived growth factor subunit A isoform X1 [K04359]
* PDGFB (108315299): platelet-derived growth factor subunit B isoform X1 [K17386]
* EGFR (108294535): epidermal growth factor receptor isoform X1 [K04361; EC 2.7.10.1]
* PDGFRA (108312367): platelet-derived growth factor receptor alpha [K04363; EC 2.7.10.1]
* PDGFRB (108306401): platelet-derived growth factor receptor beta [K05089; EC 2.7.10.1]
* JAK1 (108313230): tyrosine-protein kinase JAK1 [K11217; EC 2.7.10.2]
* JAK2 (108281443): tyrosine-protein kinase JAK2 isoform X1 [K04447; EC 2.7.10.2]
* JAK3 (108284528): tyrosine-protein kinase JAK3 isoform X1 [K11218; EC 2.7.10.2]
* TYK2 (108283688): non-receptor tyrosine-protein kinase TYK2 [K11219; EC 2.7.10.2]
* STAT1 (108284049): signal transducer and activator of transcription 1-alpha/beta [K11220]
* STAT2 (108309779): signal transducer and activator of transcription 2 isoform X1 [K11221]
* STAT3 (108289826): signal transducer and activator of transcription 3 isoform X1 [K04692]
* STAT4 (108284047): signal transducer and activator of transcription 4 isoform X1 [K11222]
* STAT5A (108289825): signal transducer and activator of transcription 5A [K11223]
* 108289827: signal transducer and activator of transcription 5B isoform X1 [K11224]
* STAT6 (108309713): signal transducer and activator of transcription 6 [K11225]
* IRF9 (108315378): interferon regulatory factor 9 isoform X2 [K04693]
* CISH (108283201): cytokine-inducible SH2-containing protein isoform X1 [K04701]
* SOCS1 (108312172): suppressor of cytokine signaling 1 [K04694]
* SOCS2 (108317927): suppressor of cytokine signaling 2 [K04695]
* SOCS3 (108301748): suppressor of cytokine signaling 3 [K04696]
* SOCS4 (108294062): suppressor of cytokine signaling 4 [K04697]
* SOCS5 (108292092): suppressor of cytokine signaling 5 [K04698]
* SOCS7 (108281500): suppressor of cytokine signaling 7 [K04699]
* SOCS6 (108303606): suppressor of cytokine signaling 6 [K04699]
* BCL2 (108304605): apoptosis regulator Bcl-2 isoform X2 [K02161]
* MCL1 (108316470): induced myeloid leukemia cell differentiation protein Mcl-1 isoform X1 [K02539]
* BCL2L1 (108293471): bcl-2-like protein 1 [K04570]
* PIM1 (108299974): serine/threonine-protein kinase pim-1 [K04702; EC 2.7.11.1]
* MYC (108283896): myc proto-oncogene protein [K04377]
* CCND1 (108294139): G1/S-specific cyclin-D1 [K04503]
* CCND2 (108316314): G1/S-specific cyclin-D2 [K10151]
* CCND3 (108317085): G1/S-specific cyclin-D3 isoform X1 [K10152]
* CDKN1A (108299987): cyclin-dependent kinase inhibitor 1 [K06625]
* 108315708: aldehyde oxidase [K00157; EC 1.2.3.1]
* 108315709: LOW QUALITY PROTEIN: aldehyde oxidase 4-like [K00157; EC 1.2.3.1]
* 108315736: aldehyde oxidase 2 isoform X1 [K00157; EC 1.2.3.1]
* GFAP (108318334): glial fibrillary acidic protein isoform X2 [K05640]
* STAM2 (108300433): signal transducing adapter molecule 2 [K04705]
* STAM (108305225): signal transducing adapter molecule 1 isoform X1 [K04705]
* PTPN2 (108282483): tyrosine-protein phosphatase non-receptor type 2 isoform X2 [K18026; EC 3.1.3.48]
* PTPN6 (108294988): tyrosine-protein phosphatase non-receptor type 6 isoform X1 [K05697; EC 3.1.3.48]
* EP300 (108290506): histone acetyltransferase p300 isoform X1 [K04498; EC 2.3.1.48]
* CREBBP (108286559): CREB-binding protein isoform X1 [K04498; EC 2.3.1.48]
* PIAS1 (108292616): E3 SUMO-protein ligase PIAS1 [K04706; EC 2.3.2.-]
* PIAS2 (108305131): E3 SUMO-protein ligase PIAS2 isoform X1 [K16063; EC 2.3.2.-]
* PIAS3 (108293674): E3 SUMO-protein ligase PIAS3 isoform X1 [K16064; EC 2.3.2.-]
* PIAS4 (108288455): E3 SUMO-protein ligase PIAS4 isoform X1 [K16065; EC 2.3.2.27]
* FHL1 (108292964): four and a half LIM domains protein 1 isoform X1 [K14365]
* PTPN11 (108314188): tyrosine-protein phosphatase non-receptor type 11 isoform X1 [K07293; EC 3.1.3.48]
* GRB2 (108309416): growth factor receptor-bound protein 2 [K04364]
* SOS2 (108287976): son of sevenless homolog 2 isoform X1 [K03099]
* SOS1 (108293763): son of sevenless homolog 1 [K03099]
* HRAS (108288791): GTPase HRas isoform X1 [K02833]
* RAF1 (108284634): RAF proto-oncogene serine/threonine-protein kinase isoform X1 [K04366; EC 2.7.11.1]
* PIK3CA (108287732): phosphatidylinositol 4,5-bisphosphate 3-kinase catalytic subunit alpha isoform [K00922; EC 2.7.1.153]
* PIK3CB (108300786): phosphatidylinositol 4,5-bisphosphate 3-kinase catalytic subunit beta isoform isoform X1 [K00922; EC 2.7.1.153]
* PIK3CD (108286022): phosphatidylinositol 4,5-bisphosphate 3-kinase catalytic subunit delta isoform isoform X1 [K00922; EC 2.7.1.153]
* PIK3R3 (108312772): phosphatidylinositol 3-kinase regulatory subunit gamma isoform X1 [K02649]
* PIK3R2 (108284538): phosphatidylinositol 3-kinase regulatory subunit beta [K02649]
* PIK3R1 (108295514): phosphatidylinositol 3-kinase regulatory subunit alpha isoform X1 [K02649]
* AKT2 (108285792): RAC-beta serine/threonine-protein kinase isoform X1 [K04456; EC 2.7.11.1]
* AKT3 (108306856): RAC-gamma serine/threonine-protein kinase isoform X1 [K04456; EC 2.7.11.1]
* AKT1 (108287186): RAC-alpha serine/threonine-protein kinase [K04456; EC 2.7.11.1]
* MTOR (108285700): serine/threonine-protein kinase mTOR [K07203; EC 2.7.11.1]

This pathway is JAK-STAT signaling pathway - Cebus imitator (Panamanian white-faced capuchin).
KEGG pathway cimi04630
Class: Environmental Information Processing > Signal transduction

The Janus kinase/signal transducers and activators of transcription (JAK/STAT) pathway is one of a handful of pleiotropic cascades used to transduce a multitude of signals for development and homeostasis in animals, from humans to flies. In mammals, the JAK/STAT pathway is the principal signaling mechanism for a wide array of cytokines and growth factors. Following the binding of cytokines to their cognate receptor, STATs are activated by members of the JAK family of tyrosine kinases. Once activated, they dimerize and translocate to the nucleus and modulate the expression of target genes. In addition to the activation of STATs, JAKs mediate the recruitment of other molecules such as the MAP kinases, PI3 kinase etc. These molecules process downstream signals via the Ras-Raf-MAP kinase and PI3 kinase pathways which results in the activation of additional transcription factors.

## Related pathways
* MAPK signaling pathway; Cytokine-cytokine receptor interaction; Cell cycle; Ubiquitin mediated proteolysis; PI3K-Akt signaling pathway; Apoptosis
